A KEGG organism pathway
Organism: Plasmodium chabaudi (Eukaryotes > Protists > Alveolates > Apicomplexans)
The steps and any description are KEGG's general ones. This genome's genes are matched to them by orthology.
Only part of this genome's gene assignments is listed here.

Genes
  PCHAS_1108700: RNA polymerase I, putative [K02999; EC 2.7.7.6]
  PCHAS_0511600: DNA-directed RNA polymerase II subunit RPB7, putative [K03015]
  PCHAS_0607000: DNA-directed RNA polymerase III subunit RPC2, putative [K03021; EC 2.7.7.6]
  PCHAS_0706900: DNA-directed RNA polymerases I and III subunit RPAC1, putative [K03027]

Name of this pathway: RNA polymerase - Plasmodium chabaudi
KEGG pathway pcb03020
Class: Genetic Information Processing > Transcription
